Target: Dcdc2c
Organism: Rattus norvegicus (translated from human by orthology)
Evidence: text mining, prediction, high-throughput screens or automatic expansion of pathway diagrams; not curated as such by hand
Identifier: A0A8I5ZV25

Text-mined or predicted regulation:
- Transcription factors without a cited paper, each regulates transcription of Dcdc2c: A0A8I5ZMQ8, A6IHU9, Egr1, Esr1, Ets1, Foxa1, Gata2, Gata3, Runx1, Tfap2c [PAZAR, DoRothEA confidence D]; A0A8I6ADX8 [ReMap, DoRothEA confidence D]